Protein ubiquitination in Helianthus annuus

Class: Protein modification. Proteins placed by automatic annotation (unreviewed entries).

Member: peptidylprolyl isomerase (EC 5.2.1.8). Genes: ATPUB49 (HannXRQ_Chr15g0472631, A0A251S6M1)
  [protein]-peptidylproline (omega=180) = [protein]-peptidylproline (omega=0) [RHEA:16237]
Other members. Genes: E3TPZ7, E3TPZ8, HannXRQ_Chr17g0534481 (A0A251RKN4), HannXRQ_Chr17g0534361 (A0A251RKZ6), HannXRQ_Chr17g0538221 (A0A251RLE7), HannXRQ_Chr17g0540401 (A0A251RLY9), HannXRQ_Chr17g0533301 (A0A251RM13), HannXRQ_Chr17g0540761 (A0A251RM25), NHL8 (HannXRQ_Chr17g0538241, A0A251RM43), HannXRQ_Chr17g0538251 (A0A251RM80), HannXRQ_Chr17g0539741 (A0A251RM85), HannXRQ_Chr17g0540021 (A0A251RM96), HannXRQ_Chr17g0540281 (A0A251RML6), HannXRQ_Chr17g0542551 (A0A251RN61), HannXRQ_Chr17g0544191 (A0A251RNP7), RMA1 (HannXRQ_Chr17g0541901, A0A251RP82), HannXRQ_Chr17g0536181 (A0A251RQH9), HannXRQ_Chr17g0555361 (A0A251RQS9), HannXRQ_Chr17g0555521 (A0A251RQU1), ADO3 (HannXRQ_Chr17g0550631, A0A251RRG1), VIM1 (HannXRQ_Chr17g0540411, A0A251RRK0), HannXRQ_Chr17g0556511 (A0A251RRS5), HannXRQ_Chr17g0552871 (A0A251RS03), HannXRQ_Chr17g0560621 (A0A251RS88), HannXRQ_Chr17g0565301 (A0A251RTG4), HannXRQ_Chr17g0570701 (A0A251RUT2), HannXRQ_Chr17g0569571 (A0A251RUT8), HannXRQ_Chr17g0566431 (A0A251RVF9), HannXRQ_Chr16g0500601 (A0A251RVM8), HannXRQ_Chr16g0502621 (A0A251RW84), HannXRQ_Chr17g0561031 (A0A251RWS7), HannXRQ_Chr16g0504901 (A0A251RX16), HannXRQ_Chr16g0505121 (A0A251RX32), ARI8 (HannXRQ_Chr16g0511861, A0A251RYJ1), HannXRQ_Chr16g0515401 (A0A251RZH0), ASK14 (HannXRQ_Chr16g0515861, A0A251RZZ5), HannXRQ_Chr16g0514951 (A0A251RZZ9), HannXRQ_Chr16g0520431 (A0A251S0S2), NPY2 (HannXRQ_Chr16g0514431, A0A251S0U6), HannXRQ_Chr16g0514781 (A0A251S0X7), HannXRQ_Chr16g0521381 (A0A251S1A3), HannXRQ_Chr16g0521461 (A0A251S1Q1), HannXRQ_Chr16g0524691 (A0A251S252), HannXRQ_Chr16g0526361 (A0A251S2A8), HannXRQ_Chr15g0464951 (A0A251S4I4), HannXRQ_Chr15g0465911 (A0A251S4T5), HannXRQ_Chr16g0520801 (A0A251S5A1), DOT3 (HannXRQ_Chr15g0469851, A0A251S649), HannXRQ_Chr15g0470201 (A0A251S7M6), ASK11 (HannXRQ_Chr15g0478011, A0A251S801), HannXRQ_Chr15g0481011 (A0A251S8S7), HannXRQ_Chr15g0480921 (A0A251S9B1), HannXRQ_Chr15g0486011 (A0A251SA42), HannXRQ_Chr15g0489611 (A0A251SAZ9), HannXRQ_Chr15g0488401 (A0A251SB77), HannXRQ_Chr15g0488441 (A0A251SBK3), HannXRQ_Chr15g0488651 (A0A251SBM1), HannXRQ_Chr15g0489061 (A0A251SBR7), HannXRQ_Chr15g0492481 (A0A251SBS0), HannXRQ_Chr15g0493061 (A0A251SBV5), HannXRQ_Chr15g0494111 (A0A251SD24), HannXRQ_Chr14g0427551 (A0A251SD64), HannXRQ_Chr14g0428041 (A0A251SDD6), HannXRQ_Chr14g0427431 (A0A251SDS4), HannXRQ_Chr15g0497291 (A0A251SDU4), HannXRQ_Chr14g0427571 (A0A251SE18), PUB24 (HannXRQ_Chr14g0431611, A0A251SE90), HannXRQ_Chr14g0431511 (A0A251SEU4), HannXRQ_Chr15g0490261 (A0A251SF88), PUB12 (HannXRQ_Chr15g0493191, A0A251SFY1), HannXRQ_Chr15g0493731 (A0A251SG35), HannXRQ_Chr14g0439231 (A0A251SG77), HannXRQ_Chr15g0494851 (A0A251SGC6), HannXRQ_Chr14g0441121 (A0A251SGS9), HannXRQ_Chr14g0441871 (A0A251SGY7), HannXRQ_Chr14g0439301 (A0A251SH13), HannXRQ_Chr14g0445121 (A0A251SHS8), HannXRQ_Chr14g0442991 (A0A251SHV4), HannXRQ_Chr14g0444851 (A0A251SIC2), HannXRQ_Chr14g0449511 (A0A251SIX7), HannXRQ_Chr14g0447551 (A0A251SJ52), HannXRQ_Chr14g0445341 (A0A251SJF0), HannXRQ_Chr14g0449581 (A0A251SJP2), HannXRQ_Chr14g0452921 (A0A251SJU2), HannXRQ_Chr14g0454331 (A0A251SK50), HannXRQ_Chr14g0451911 (A0A251SKC0), BAHL1 (HannXRQ_Chr14g0453191, A0A251SKI9), ATPUB14 (HannXRQ_Chr14g0456621, A0A251SKS8), HannXRQ_Chr14g0459461 (A0A251SLJ3), HannXRQ_Chr14g0456801 (A0A251SLQ7), HannXRQ_Chr14g0461011 (A0A251SLV8), HannXRQ_Chr14g0461231 (A0A251SMW4), HannXRQ_Chr13g0390061 (A0A251SND9), HannXRQ_Chr14g0462351 (A0A251SNU8), HannXRQ_Chr13g0393251 (A0A251SP57), HannXRQ_Chr13g0395801 (A0A251SPT9), HannXRQ_Chr14g0458191 (A0A251SPY6), HannXRQ_Chr13g0398551 (A0A251SQJ8), HannXRQ_Chr13g0393811 (A0A251SQV6), HannXRQ_Chr13g0401451 (A0A251SRA6), HannXRQ_Chr13g0401571 (A0A251SRB4), HannXRQ_Chr13g0401551 (A0A251SRB6), HannXRQ_Chr13g0401651 (A0A251SRC0), HannXRQ_Chr13g0401631 (A0A251SRC1), HannXRQ_Chr13g0395811 (A0A251SRC8), HannXRQ_Chr13g0387001 (A0A251SRE2), HannXRQ_Chr13g0401621 (A0A251SRN9), HUB2 (HannXRQ_Chr13g0404141, A0A251SS07), HannXRQ_Chr13g0401561 (A0A251SS14), HannXRQ_Chr13g0401671 (A0A251SS24), HannXRQ_Chr13g0401611 (A0A251SS66), HannXRQ_Chr13g0407031 (A0A251SSR3), HannXRQ_Chr13g0392631 (A0A251SSR8), HannXRQ_Chr13g0401641 (A0A251SSY9), HannXRQ_Chr13g0401591 (A0A251SV18), HannXRQ_Chr13g0417561 (A0A251SVV4), HannXRQ_Chr13g0408401 (A0A251SWT7), HannXRQ_Chr13g0422891 (A0A251SWV6), HannXRQ_Chr12g0354481 (A0A251SY03), HannXRQ_Chr13g0424651 (A0A251SYF8), HannXRQ_Chr13g0426571 (A0A251SYY6), HannXRQ_Chr12g0360061 (A0A251SZE0), HannXRQ_Chr12g0365491 (A0A251T0R9), HannXRQ_Chr12g0367121 (A0A251T160), HannXRQ_Chr12g0370001 (A0A251T1V7), LIN1 (HannXRQ_Chr12g0367211, A0A251T210), HannXRQ_Chr12g0365481 (A0A251T2I6), HannXRQ_Chr12g0373211 (A0A251T2N4), HannXRQ_Chr12g0373301 (A0A251T2P5), HannXRQ_Chr12g0366171 (A0A251T2P8), PUB15 (HannXRQ_Chr12g0374411, A0A251T335), HannXRQ_Chr12g0372431 (A0A251T346), HannXRQ_Chr12g0377131 (A0A251T3Q9), HannXRQ_Chr12g0376941 (A0A251T3R2), HannXRQ_Chr12g0373161 (A0A251T413), HannXRQ_Chr12g0374701 (A0A251T4F8), HannXRQ_Chr12g0366761 (A0A251T4J9), HannXRQ_Chr12g0380631 (A0A251T4P7), HannXRQ_Chr12g0378451 (A0A251T5D8), HannXRQ_Chr12g0385171 (A0A251T5G3), HannXRQ_Chr12g0385801 (A0A251T5L0), HannXRQ_Chr12g0381001 (A0A251T5N4), ARI9 (HannXRQ_Chr11g0322541, A0A251T6K6), HannXRQ_Chr11g0322511 (A0A251T7U8), HannXRQ_Chr11g0323091 (A0A251T801), HannXRQ_Chr11g0323131 (A0A251T8C3), HannXRQ_Chr11g0325251 (A0A251T8J6), HannXRQ_Chr11g0328151 (A0A251T912), NPH3 (HannXRQ_Chr11g0333371, A0A251T968), HannXRQ_Chr11g0333711 (A0A251TAY9), HannXRQ_Chr11g0341841 (A0A251TCI1), PRP19 (HannXRQ_Chr11g0342461, A0A251TCN1), HannXRQ_Chr11g0346841 (A0A251TCN4), HannXRQ_Chr11g0350691 (A0A251TDL2), HannXRQ_Chr11g0350081 (A0A251TDN3), HannXRQ_Chr11g0347081 (A0A251TDV2), HannXRQ_Chr10g0279331 (A0A251TEU7), HannXRQ_Chr11g0352321 (A0A251TF93), HannXRQ_Chr10g0280891 (A0A251TFH4), NLA (HannXRQ_Chr10g0284511, A0A251TGC7), HannXRQ_Chr10g0283111 (A0A251TGL1), CDC20.1 (HannXRQ_Chr10g0291531, A0A251TI42), HannXRQ_Chr10g0292921 (A0A251TIG2), HannXRQ_Chr10g0290971 (A0A251TIM7), HannXRQ_Chr10g0290961 (A0A251TIY6), HannXRQ_Chr10g0292941 (A0A251TJF5), HannXRQ_Chr10g0298861 (A0A251TK32), PUB25 (HannXRQ_Chr10g0301971, A0A251TKR9), NPY3 (HannXRQ_Chr10g0303821, A0A251TL87), HannXRQ_Chr10g0300961 (A0A251TLJ5), HannXRQ_Chr10g0300801 (A0A251TLJ8), HannXRQ_Chr10g0311591 (A0A251TNB5), HannXRQ_Chr10g0311811 (A0A251TND3), HannXRQ_Chr10g0312111 (A0A251TNG5), HannXRQ_Chr10g0308191 (A0A251TNW1), HannXRQ_Chr10g0311431 (A0A251TPD5), HannXRQ_Chr10g0317191 (A0A251TPT9), HannXRQ_Chr09g0237991 (A0A251TRA6), HannXRQ_Chr10g0318721 (A0A251TRS3), HannXRQ_Chr09g0239381 (A0A251TSJ4), ZTL (HannXRQ_Chr09g0244381, A0A251TTA2), FZR3 (HannXRQ_Chr09g0249971, A0A251TTK9), HannXRQ_Chr09g0251761 (A0A251TU41), PUB12 (HannXRQ_Chr09g0248231, A0A251TUB9), HannXRQ_Chr09g0253821 (A0A251TUM7), HannXRQ_Chr09g0254051 (A0A251TUN3), HannXRQ_Chr09g0253811 (A0A251TV83), HannXRQ_Chr09g0253461 (A0A251TW46), HannXRQ_Chr09g0253831 (A0A251TW71), HannXRQ_Chr09g0264141 (A0A251TXB6), HannXRQ_Chr09g0265131 (A0A251TXK0), HannXRQ_Chr09g0271241 (A0A251TZ53), PUB38 (HannXRQ_Chr09g0271781, A0A251TZY1), HannXRQ_Chr09g0275131 (A0A251U067), PUB45 (HannXRQ_Chr08g0207551, A0A251U0Z0), HannXRQ_Chr08g0212691 (A0A251U2W2), HannXRQ_Chr08g0215671 (A0A251U321), HannXRQ_Chr08g0216391 (A0A251U382), HannXRQ_Chr08g0215051 (A0A251U3H7), HannXRQ_Chr08g0216561 (A0A251U471), HannXRQ_Chr08g0220391 (A0A251U4C8), HannXRQ_Chr08g0221021 (A0A251U4H4), HannXRQ_Chr08g0224581 (A0A251U5F1), HannXRQ_Chr08g0223731 (A0A251U6L4), HannXRQ_Chr08g0229051 (A0A251U6N0), HannXRQ_Chr08g0226581 (A0A251U6P4), RPT2 (HannXRQ_Chr08g0230191, A0A251U6W5), HannXRQ_Chr08g0224641 (A0A251U723), HannXRQ_Chr08g0231761 (A0A251U7C3), HannXRQ_Chr08g0234671 (A0A251U813), HannXRQ_Chr08g0235471 (A0A251U881), HannXRQ_Chr08g0234731 (A0A251U9F6), HannXRQ_Chr08g0228451 (A0A251U9G0), HannXRQ_Chr07g0191711 (A0A251UAE4), HannXRQ_Chr07g0193121 (A0A251UAS1), PUB9 (HannXRQ_Chr07g0193091, A0A251UAS4), HannXRQ_Chr07g0191901 (A0A251UB98), HannXRQ_Chr07g0193101 (A0A251UC43), ADO1 (HannXRQ_Chr07g0202181, A0A251UD28), HannXRQ_Chr07g0196781 (A0A251UDB7), HannXRQ_Chr07g0204131 (A0A251UEG8), HannXRQ_Chr07g0203161 (A0A251UEN9), BAHL2 (HannXRQ_Chr06g0163821, A0A251UF85), HannXRQ_Chr07g0205351 (A0A251UF86), HannXRQ_Chr07g0205451 (A0A251UF98), HannXRQ_Chr07g0205411 (A0A251UFJ2), HannXRQ_Chr07g0205711 (A0A251UFM1), ATL4H (HannXRQ_Chr06g0167581, A0A251UG83), HannXRQ_Chr06g0168491 (A0A251UGD8), HannXRQ_Chr06g0170721 (A0A251UGZ0), HannXRQ_Chr06g0170941 (A0A251UH12), ENP (HannXRQ_Chr06g0174321, A0A251UH47), HannXRQ_Chr06g0177081 (A0A251UHV1), HannXRQ_Chr06g0174431 (A0A251UIJ4), HannXRQ_Chr06g0181461 (A0A251UJ00), HannXRQ_Chr06g0181131 (A0A251UJ09), HannXRQ_Chr06g0179281 (A0A251UJ91), HannXRQ_Chr06g0184581 (A0A251UJS6), HannXRQ_Chr06g0178701 (A0A251UK14), HannXRQ_Chr05g0132961 (A0A251UL99), B80 (HannXRQ_Chr05g0130961, A0A251ULI8), PUB13 (HannXRQ_Chr05g0134741, A0A251ULK9), HannXRQ_Chr05g0140561 (A0A251UN69), HannXRQ_Chr05g0138341 (A0A251UNZ9), RDO4 (HannXRQ_Chr05g0138451, A0A251UP08), HannXRQ_Chr05g0144841 (A0A251UPB7), HannXRQ_Chr05g0134161 (A0A251UPG6), HannXRQ_Chr05g0151991 (A0A251URY8), HannXRQ_Chr05g0155561 (A0A251US01), HannXRQ_Chr05g0154151 (A0A251USJ2), HannXRQ_Chr05g0155861 (A0A251UTK2), HannXRQ_Chr05g0158731 (A0A251UTL9), HannXRQ_Chr04g0095181 (A0A251UUF8), HannXRQ_Chr05g0161711 (A0A251UUK4), HannXRQ_Chr05g0160051 (A0A251UUM5), HannXRQ_Chr05g0162441 (A0A251UUQ2), ATL3 (HannXRQ_Chr04g0094211, A0A251UUY2), HannXRQ_Chr05g0163491 (A0A251UV15), ATCHIP (HannXRQ_Chr04g0095171, A0A251UV72), HannXRQ_Chr04g0098941 (A0A251UVG7), HannXRQ_Chr04g0101991 (A0A251UW58), HannXRQ_Chr04g0100131 (A0A251UWF6), HannXRQ_Chr04g0105841 (A0A251UX69), HannXRQ_Chr04g0103251 (A0A251UXH0), HannXRQ_Chr04g0107131 (A0A251UXI4), ATUBA1 (HannXRQ_Chr04g0103721, A0A251UY41), HannXRQ_Chr04g0106871 (A0A251UY62), HannXRQ_Chr04g0110801 (A0A251UYF1), HannXRQ_Chr04g0104551 (A0A251UYN5), KEG (HannXRQ_Chr04g0112901, A0A251UZ05), ASK2 (HannXRQ_Chr04g0112321, A0A251V0L8), HannXRQ_Chr04g0115191 (A0A251V1D4), HannXRQ_Chr04g0120551 (A0A251V207), HannXRQ_Chr04g0125101 (A0A251V260), HannXRQ_Chr04g0119211 (A0A251V2H5), ASK20 (HannXRQ_Chr04g0121111, A0A251V2J7), HannXRQ_Chr04g0127741 (A0A251V2U9), HannXRQ_Chr04g0128151 (A0A251V2Z0), HannXRQ_Chr04g0123641 (A0A251V3L6), HannXRQ_Chr04g0124071 (A0A251V3R0), HannXRQ_Chr04g0127751 (A0A251V3T3), HannXRQ_Chr03g0061181 (A0A251V5B3), ATARI1 (HannXRQ_Chr03g0071071, A0A251V6W9), NPY4 (HannXRQ_Chr03g0069941, A0A251V739), UPL1 (HannXRQ_Chr03g0073991, A0A251V784), HannXRQ_Chr03g0075471 (A0A251V7J9), ATRMA3 (HannXRQ_Chr03g0078541, A0A251V800), HannXRQ_Chr03g0071321 (A0A251V802), HannXRQ_Chr03g0083641 (A0A251V9C1), DCAF1 (HannXRQ_Chr03g0082961, A0A251V9J2), HannXRQ_Chr03g0088331 (A0A251VAF4), FZR2 (HannXRQ_Chr03g0084091, A0A251VAP2), HannXRQ_Chr03g0093381 (A0A251VBU0), HannXRQ_Chr02g0037551 (A0A251VDK4), HannXRQ_Chr02g0035601 (A0A251VE11), HannXRQ_Chr02g0034861 (A0A251VFI2), HannXRQ_Chr02g0041221 (A0A251VFW0), HannXRQ_Chr02g0051341 (A0A251VH12), HannXRQ_Chr02g0045911 (A0A251VH57), HannXRQ_Chr02g0053241 (A0A251VHS2), HannXRQ_Chr02g0052801 (A0A251VIH9), HannXRQ_Chr02g0050161 (A0A251VIR0), HannXRQ_Chr01g0001581 (A0A251VJT3), HannXRQ_Chr01g0002131 (A0A251VJZ7), HannXRQ_Chr02g0053251 (A0A251VK81), HannXRQ_Chr01g0004421 (A0A251VKJ2), HannXRQ_Chr01g0009381 (A0A251VLY0), HannXRQ_Chr02g0059801 (A0A251VLZ6), HannXRQ_Chr01g0009771 (A0A251VM30), HannXRQ_Chr01g0020501 (A0A251VPT8), HannXRQ_Chr01g0011341 (A0A251VPX9), HannXRQ_Chr01g0021181 (A0A251VQ21), HannXRQ_Chr01g0016731 (A0A251VQ83), MAC3A (HannXRQ_Chr01g0022981, A0A251VQJ2), HannXRQ_Chr01g0025781 (A0A251VRA7), PUB22 (HannXRQ_Chr01g0025771, A0A251VRP0), HannXRQ_Chr01g0026021 (A0A251VRX9), HannXRQ_Chr01g0025181 (A0A251VSC8), HannXRQ_Chr01g0025651 (A0A251VSP7), HannXRQ_Chr01g0031041 (A0A251VT12), HannXRQ_Chr01g0028231 (A0A251VU56)
